L-methionine biosynthesis via salvage pathway in Scardovia inopinata F0304

Class: Amino-acid biosynthesis. Proteins placed by automatic annotation (unreviewed entries).

Other members. Genes: HMPREF9020_00335 (W5IIQ2)
